Organism: Mus musculus (translated from human by orthology)
Evidence: text mining, prediction, high-throughput screens or automatic expansion of pathway diagrams; not curated as such by hand

Text-mined or predicted regulation:
1. Tp53 (Cellular tumor antigen p53) regulates transcription of [this gene product] [PAZAR, DoRothEA confidence D; PMID 21394211]
2. Transcription factors without a cited paper, each regulates transcription of [this gene product]: Bcl3 [ENCODE-proximal]; Cebpd, E2f7, Klf13, Pax6, Sox6, Znf318, Znf740 [ReMap, DoRothEA confidence D]; Ctcf, E2f4, Fos, Gata2, Hnf4a, Prdm14, Tfap2c, Vdr [PAZAR, DoRothEA confidence D]; Egr1 [PAZAR, ReMap, DoRothEA confidence B]; Gata3 [ARACNe-GTEx, PAZAR, DoRothEA confidence D]

Target: Mov10
Identifier: P23249
Protein name: RNA helicase MOV-10